A KEGG organism pathway
Organism: Streptomyces goshikiensis (Prokaryotes > Bacteria > Actinomycetota > Streptomyces)
Projected from a reference pathway through KEGG orthologs, so not all of it need apply to this organism.

Reaction sequence 1:
Step 1: L-Glutamate => 4-Aminobutanoate. L-Glutamate <=> 4-Aminobutanoate + CO2 (R00261, EC 4.1.1.15). Catalysed by glutamate decarboxylase: PET44_29215.
Step 2: 4-Aminobutanoate <=> Succinate semialdehyde. 4-Aminobutanoate + 2-Oxoglutarate <=> Succinate semialdehyde + L-Glutamate (R01648, EC 2.6.1.19). Catalysed by 4-aminobutyrate aminotransferase: PET44_25975; 4-aminobutyrate aminotransferase / (S)-3-amino-2-methylpropionate transaminase / 5-aminovalerate transaminase: gabT (PET44_23775).
Step 3: Succinate semialdehyde => Succinate. Succinate semialdehyde + NAD+ + H2O <=> Succinate + NADH + H+ (R00713, EC 1.2.1.16). Catalysed by succinate-semialdehyde dehydrogenase / glutarate-semialdehyde dehydrogenase: PET44_19805, PET44_27735. Alternatively: Succinate semialdehyde + NADP+ + H2O <=> Succinate + NADPH + H+ (R00714, EC 1.2.1.16, 1.2.1.79). Catalysed by succinate-semialdehyde dehydrogenase / glutarate-semialdehyde dehydrogenase: PET44_19805, PET44_27735.

Reaction sequence 2 (genes listed for only part of it):
Step 1: Acetyl-CoA <=> Acetoacetyl-CoA. 2 Acetyl-CoA <=> CoA + Acetoacetyl-CoA (R00238, EC 2.3.1.9). Catalysed by acetyl-CoA C-acetyltransferase: PET44_10425, PET44_13305, PET44_22430, PET44_26530, PET44_04515, PET44_08895.
Step 2: Acetoacetyl-CoA + Acetyl-CoA => (S)-3-Hydroxy-3-methylglutaryl-CoA. Reaction R01978. No gene is listed for this step.
Step 3: (S)-3-Hydroxy-3-methylglutaryl-CoA => Acetoacetate + Acetyl-CoA. (S)-3-Hydroxy-3-methylglutaryl-CoA <=> Acetyl-CoA + Acetoacetate (R01360, EC 4.1.3.4). Catalysed by hydroxymethylglutaryl-CoA lyase: PET44_12020.
Step 4: Acetoacetate <=> (R)-3-Hydroxybutanoate. (R)-3-Hydroxybutanoate + NAD+ <=> Acetoacetate + NADH + H+ (R01361, EC 1.1.1.30). Catalysed by 3-hydroxybutyrate dehydrogenase: PET44_30180.
Step 5: From the product of step 3: Acetoacetate => Acetone. Reaction R01366. No gene is listed for this step.

Further reactions:
- Acetoacetate => Acetoacetyl-CoA. ATP + Acetoacetate + CoA <=> AMP + Diphosphate + Acetoacetyl-CoA (R01357, EC 6.2.1.16). Catalysed by acetoacetyl-CoA synthetase: PET44_05715.
- Propan-2-ol <=> Acetone. Propan-2-ol + NAD+ <=> Acetone + NADH + H+ (R10703, EC 1.1.1.-). Catalysed by alcohol dehydrogenase: PET44_00755.
- Succinate <=> Fumarate. Quinone + Succinate <=> Hydroquinone + Fumarate (R02164, EC 1.3.5.1). Catalysed by succinate dehydrogenase flavoprotein subunit: sdhA (PET44_20105), PET44_21040, PET44_28055; succinate dehydrogenase iron-sulfur subunit: PET44_20100, PET44_21035, PET44_28060; succinate dehydrogenase cytochrome b subunit: sdhC (PET44_20115), PET44_28050; succinate dehydrogenase membrane anchor subunit: PET44_20110.
- Pyruvate => (S)-2-Acetolactate. (S)-2-Acetolactate + CO2 <=> 2 Pyruvate (R00226, EC 2.2.1.6). Catalysed by acetolactate synthase I/II/III large subunit: PET44_11960, PET44_23040, PET44_32130, PET44_35145; acetolactate synthase I/III small subunit: ilvN (PET44_23045).
- Pyruvate => Acetyl-CoA. 2 Reduced ferredoxin + Acetyl-CoA + CO2 + 2 H+ <=> 2 Oxidized ferredoxin + Pyruvate + CoA (R01196, EC 1.2.7.11). Catalysed by 2-oxoglutarate/2-oxoacid ferredoxin oxidoreductase subunit alpha: PET44_19135; 2-oxoglutarate/2-oxoacid ferredoxin oxidoreductase subunit beta: PET44_19130.
- Butanal => Butanoyl-CoA. Butanal + CoA + NAD+ <=> Butanoyl-CoA + NADH + H+ (R01172, EC 1.2.1.10). Catalysed by acetaldehyde dehydrogenase: PET44_13725.
- Crotonoyl-CoA => Butanoyl-CoA. Butanoyl-CoA + NAD+ <=> Crotonoyl-CoA + NADH + H+ (R01171, EC 1.3.1.44). Catalysed by enoyl-[acyl-carrier protein] reductase / trans-2-enoyl-CoA reductase (NAD+): fabV (PET44_24770).
- Crotonoyl-CoA <=> (S)-3-Hydroxybutanoyl-CoA. (S)-3-Hydroxybutanoyl-CoA <=> Crotonoyl-CoA + H2O (R03026, EC 4.2.1.17). Catalysed by enoyl-CoA hydratase: PET44_22760, PET44_27785; 3-hydroxyacyl-CoA dehydrogenase / enoyl-CoA hydratase / 3-hydroxybutyryl-CoA epimerase: PET44_26535.
- (S)-3-Hydroxybutanoyl-CoA <=> Acetoacetyl-CoA. (S)-3-Hydroxybutanoyl-CoA + NAD+ <=> Acetoacetyl-CoA + NADH + H+ (R01975, EC 1.1.1.35). Catalysed by 3-hydroxyacyl-CoA dehydrogenase / enoyl-CoA hydratase / 3-hydroxybutyryl-CoA epimerase: PET44_26535.
- (S)-3-Hydroxybutanoyl-CoA <=> Acetoacetyl-CoA. (S)-3-Hydroxybutanoyl-CoA + NADP+ <=> Acetoacetyl-CoA + NADPH + H+ (R01976, EC 1.1.1.157). Catalysed by 3-hydroxybutyryl-CoA dehydrogenase: PET44_16775, PET44_22360, PET44_26115, PET44_27740, PET44_03080, PET44_06925.
- (S)-3-Hydroxybutanoyl-CoA <=> (R)-3-Hydroxybutanoyl-CoA (R03276, EC 5.1.2.3). Catalysed by 3-hydroxyacyl-CoA dehydrogenase / enoyl-CoA hydratase / 3-hydroxybutyryl-CoA epimerase: PET44_26535.
- Crotonoyl-CoA => Butanoyl-CoA. Butanoyl-CoA + NADP+ <=> Crotonoyl-CoA + NADPH + H+ (R09738, EC 1.3.1.86). Catalysed by crotonyl-CoA reductase: ccrA (PET44_26105), ccrA (PET44_03090).

Name of this pathway: Butanoate metabolism - Streptomyces goshikiensis
KEGG pathway sgk00650
Class: Metabolism > Carbohydrate metabolism

Modules complete in this genome:
- GABA (gamma-Aminobutyrate) shunt (M00027)
